# Valine, leucine and isoleucine degradation - Polynucleobacter asymbioticus
KEGG pathway pnu00280
Organism: Polynucleobacter asymbioticus (Prokaryotes > Bacteria > Betaproteobacteria > Polynucleobacter)
Derived from the reference map by orthology, which does not show that the pathway is active here.
Class: Metabolism > Amino acid metabolism

[Leucine degradation, leucine => acetoacetate + acetyl-CoA (module M00036, partly present)]
1) L-Leucine <=> 4-Methyl-2-oxopentanoate. L-Leucine + 2-Oxoglutarate <=> 4-Methyl-2-oxopentanoate + L-Glutamate (R01090, EC 2.6.1.42). Catalysed by branched-chain amino acid aminotransferase: Pnuc_1818.
2) 4-Methyl-2-oxopentanoate + Enzyme N6-(lipoyl)lysine => [Dihydrolipoyllysine-residue (2-methylpropanoyl)transferase] S-(3-methylbutanoyl)dihydrolipoyllysine. Reaction R07601 then R07602. No gene is listed for this step.
3) [Dihydrolipoyllysine-residue (2-methylpropanoyl)transferase] S-(3-methylbutanoyl)dihydrolipoyllysine => 3-Methylbutanoyl-CoA + Enzyme N6-(dihydrolipoyl)lysine. Reaction R04097. No gene is listed for this step.
4) Enzyme N6-(dihydrolipoyl)lysine => Enzyme N6-(lipoyl)lysine. Enzyme N6-(dihydrolipoyl)lysine + NAD+ <=> Enzyme N6-(lipoyl)lysine + NADH + H+ (R07618, EC 1.8.1.4). Catalysed by dihydrolipoyl dehydrogenase: Pnuc_0736, Pnuc_0842.
5) From the product of step 3: 3-Methylbutanoyl-CoA => 3-Methylcrotonyl-CoA. 3-Methylbutanoyl-CoA + FAD <=> 3-Methylcrotonyl-CoA + FADH2 (R04095, EC 1.3.8.7). Catalysed by acyl-CoA dehydrogenase: Pnuc_1388.
6) 3-Methylcrotonyl-CoA => 3-Methylglutaconyl-CoA. Reaction R04138. No gene is listed for this step.
7) 3-Methylglutaconyl-CoA <=> (S)-3-Hydroxy-3-methylglutaryl-CoA. Reaction R02085. No gene is listed for this step.
8) (S)-3-Hydroxy-3-methylglutaryl-CoA => Acetoacetate. (S)-3-Hydroxy-3-methylglutaryl-CoA <=> Acetyl-CoA + Acetoacetate (R01360, EC 4.1.3.4). Catalysed by hydroxymethylglutaryl-CoA lyase: Pnuc_0873.

[Propanoyl-CoA metabolism, propanoyl-CoA => succinyl-CoA (module M00741, partly present)]
1) Propanoyl-CoA => (S)-Methylmalonyl-CoA. ATP + Propanoyl-CoA + HCO3- <=> ADP + Orthophosphate + (S)-Methylmalonyl-CoA (R01859, EC 6.4.1.3). Catalysed by propionyl-CoA carboxylase alpha subunit: Pnuc_0913; propionyl-CoA carboxylase beta subunit: Pnuc_0912.
2) (S)-Methylmalonyl-CoA <=> (R)-Methylmalonyl-CoA. Reaction R02765. No gene is listed for this step.
3) (R)-Methylmalonyl-CoA <=> Succinyl-CoA (R00833, EC 5.4.99.2). Catalysed by methylmalonyl-CoA mutase: Pnuc_0910.

[Further reactions]
* (S)-2-Methylbutanoyl-CoA => 2-Methylbut-2-enoyl-CoA. (S)-2-Methylbutanoyl-CoA + Acceptor <=> 2-Methylbut-2-enoyl-CoA + Reduced acceptor (R03172, EC 1.3.8.7). Catalysed by acyl-CoA dehydrogenase: Pnuc_1388.
* 2-Methylbut-2-enoyl-CoA => (2S,3S)-3-Hydroxy-2-methylbutanoyl-CoA. (2S,3S)-3-Hydroxy-2-methylbutanoyl-CoA <=> 2-Methylbut-2-enoyl-CoA + H2O (R04204, EC 4.2.1.17). Catalysed by enoyl-CoA hydratase: Pnuc_1558.
* Acetyl-CoA <=> Acetoacetyl-CoA. 2 Acetyl-CoA <=> CoA + Acetoacetyl-CoA (R00238, EC 2.3.1.9). Catalysed by acetyl-CoA C-acetyltransferase: Pnuc_0927, Pnuc_1502.
* 2-Methylpropanoyl-CoA => 2-Methylprop-2-enoyl-CoA. 2-Methylpropanoyl-CoA + Acceptor <=> 2-Methylprop-2-enoyl-CoA + Reduced acceptor (R02661, EC 1.3.8.7). Catalysed by acyl-CoA dehydrogenase: Pnuc_1388.
* 2-Methylprop-2-enoyl-CoA => (S)-3-Hydroxyisobutyryl-CoA. 2-Methylprop-2-enoyl-CoA + H2O <=> (S)-3-Hydroxyisobutyryl-CoA (R04224, EC 4.2.1.17). Catalysed by enoyl-CoA hydratase: Pnuc_1558.
* (S)-3-Hydroxyisobutyrate <=> (S)-Methylmalonate semialdehyde. (S)-3-Hydroxyisobutyrate + NAD+ <=> (S)-Methylmalonate semialdehyde + NADH + H+ (R05066, EC 1.1.1.31). Catalysed by 3-hydroxyisobutyrate dehydrogenase: Pnuc_1557.
* Methylmalonate => (R)-Methylmalonyl-CoA. Methylmalonate + CoA + ATP <=> (R)-Methylmalonyl-CoA + AMP + Diphosphate (R03383, EC 6.2.1.-). Catalysed by malonyl-CoA/methylmalonyl-CoA synthetase: Pnuc_0631.
* 3-Methylcrotonyl-CoA <=> 3-Hydroxyisovaleryl-CoA. 3-Hydroxyisovaleryl-CoA <=> 3-Methylcrotonyl-CoA + H2O (R04137, EC 4.2.1.17). Catalysed by enoyl-CoA hydratase: Pnuc_1558.
* Acetoacetate <=> Acetoacetyl-CoA. Succinyl-CoA + Acetoacetate <=> Succinate + Acetoacetyl-CoA (R00410, EC 2.8.3.5). Catalysed by 3-oxoacid CoA-transferase subunit A: Pnuc_0825; 3-oxoacid CoA-transferase subunit B: Pnuc_0826.
* L-Valine <=> 3-Methyl-2-oxobutanoic acid. L-Valine + 2-Oxoglutarate <=> 3-Methyl-2-oxobutanoic acid + L-Glutamate (R01214, EC 2.6.1.42). Catalysed by branched-chain amino acid aminotransferase: Pnuc_1818.
* 2-Methyl-3-oxopropanoate => Propanoyl-CoA. 2-Methyl-3-oxopropanoate + CoA + NAD+ <=> Propanoyl-CoA + CO2 + NADH + H+ (R00922, EC 1.2.1.27). Catalysed by malonate-semialdehyde dehydrogenase (acetylating) / methylmalonate-semialdehyde dehydrogenase: Pnuc_1035.
* L-Isoleucine <=> (S)-3-Methyl-2-oxopentanoic acid. L-Isoleucine + 2-Oxoglutarate <=> (S)-3-Methyl-2-oxopentanoic acid + L-Glutamate (R02199, EC 2.6.1.42). Catalysed by branched-chain amino acid aminotransferase: Pnuc_1818.
